Protein modification > phosphorylation > protein kinase (CDC7)
Triticum turgidum, MapMan bin assignment (PLAZA 5.0)

Identifier: 18.4.10
Parent bin: Protein modification > phosphorylation

Genes assigned to this bin (2):
- TRITD1Av1G139930
- TRITD1Bv1G133450
